A KEGG organism pathway
Organism: Bacillus licheniformis ATCC 14580 (Prokaryotes > Bacteria > Bacilli > Bacillus)
The steps and any description are KEGG's general ones. This genome's genes are matched to them by orthology.

## Reaction sequence 1
1. L-Aspartate => 4-Phospho-L-aspartate. ATP + L-Aspartate <=> ADP + 4-Phospho-L-aspartate (R00480, EC 2.7.2.4). Catalysed by aspartate kinase: lysC (BL00324), yclM (BL01851), dapG (BL01209).
2. 4-Phospho-L-aspartate => L-Aspartate 4-semialdehyde. L-Aspartate 4-semialdehyde + Orthophosphate + NADP+ <=> 4-Phospho-L-aspartate + NADPH + H+ (R02291, EC 1.2.1.11). Catalysed by aspartate-semialdehyde dehydrogenase: asd (BL01210).
3. L-Aspartate 4-semialdehyde <=> L-Homoserine. L-Homoserine + NAD+ <=> L-Aspartate 4-semialdehyde + NADH + H+ (R01773, EC 1.1.1.3). Catalysed by homoserine dehydrogenase: hom (BL02137). Alternatively: L-Homoserine + NADP+ <=> L-Aspartate 4-semialdehyde + NADPH + H+ (R01775, EC 1.1.1.3). Catalysed by homoserine dehydrogenase: hom.
4. L-Homoserine => O-Phospho-L-homoserine. ATP + L-Homoserine <=> ADP + O-Phospho-L-homoserine (R01771, EC 2.7.1.39). Catalysed by homoserine kinase: thrB (BL02135).
5. O-Phospho-L-homoserine => L-Threonine. O-Phospho-L-homoserine + H2O <=> L-Threonine + Orthophosphate (R01466, EC 4.2.3.1). Catalysed by threonine synthase: thrCA (BL02065), thrC (BL02136).

## Reaction sequence 2
1. Choline => Betaine aldehyde. Choline + NAD+ <=> Betaine aldehyde + NADH + H+ (R08557, EC 1.1.1.1). Catalysed by choline dehydrogenase: gbsB (BL02563). Alternatively: Choline + NADP+ <=> Betaine aldehyde + NADPH + H+ (R08558, EC 1.1.1.1). Catalysed by choline dehydrogenase: gbsB.
2. Betaine aldehyde => Betaine. Betaine aldehyde + NAD+ + H2O <=> Betaine + NADH + 2 H+ (R02565, EC 1.2.1.8). Catalysed by betaine-aldehyde dehydrogenase: gbsA (BL02564). Alternatively: Betaine aldehyde + NADP+ + H2O <=> Betaine + NADPH + 2 H+ (R02566, EC 1.2.1.8). Catalysed by betaine-aldehyde dehydrogenase: gbsA.

## Reaction sequence 3
1. 3-Phospho-D-glycerate <=> 3-Phosphonooxypyruvate. 3-Phospho-D-glycerate + NAD+ <=> 3-Phosphonooxypyruvate + NADH + H+ (R01513, EC 1.1.1.95). Catalysed by D-3-phosphoglycerate dehydrogenase / 2-oxoglutarate reductase: serA (BL00647).
2. 3-Phosphonooxypyruvate <=> O-Phospho-L-serine. O-Phospho-L-serine + 2-Oxoglutarate <=> 3-Phosphonooxypyruvate + L-Glutamate (R04173, EC 2.6.1.52). Catalysed by phosphoserine aminotransferase: serC (BL05093).
3. O-Phospho-L-serine => L-Serine. O-Phospho-L-serine + H2O <=> L-Serine + Orthophosphate (R00582, EC 3.1.3.3). Catalysed by phosphoserine phosphatase: ysaA (BL00360).

## Reaction sequence 4
1. Glycine + Lipoylprotein <=> [Protein]-S8-aminomethyldihydrolipoyllysine + CO2 (R03425, EC 1.4.4.2). Catalysed by glycine cleavage system P protein (glycine dehydrogenase) subunit 1: gcvPA (BL01561); glycine cleavage system P protein (glycine dehydrogenase) subunit 2: gcvPB (BL01560).
2. [Protein]-S8-aminomethyldihydrolipoyllysine + Tetrahydrofolate <=> Dihydrolipoylprotein + 5,10-Methylenetetrahydrofolate + Ammonia (R04125, EC 2.1.2.10). Catalysed by glycine cleavage system T protein (aminomethyltransferase): gcvT (BL01562).
3. Dihydrolipoylprotein => Lipoylprotein. Dihydrolipoylprotein + NAD+ <=> Lipoylprotein + NADH + H+ (R03815, EC 1.8.1.4). Catalysed by dihydrolipoyl dehydrogenase: acoL (BL03015), pdhD (BL01619), bfmBC (BL01503).
4. From the substrate of step 2: Glycine + Tetrahydrofolate => Ammonia + 5,10-Methylenetetrahydrofolate. Glycine + Tetrahydrofolate + NAD+ <=> 5,10-Methylenetetrahydrofolate + Ammonia + CO2 + NADH + H+ (R01221, EC 1.4.1.27). Catalysed by glycine cleavage system P protein (glycine dehydrogenase) subunit 1: gcvPA; glycine cleavage system P protein (glycine dehydrogenase) subunit 2: gcvPB; dihydrolipoyl dehydrogenase: acoL, pdhD, bfmBC; glycine cleavage system T protein (aminomethyltransferase): gcvT; glycine cleavage system H protein: gcvH (BL02176).

## Further reactions
  L-Aspartate 4-semialdehyde => L-2,4-Diaminobutanoate. L-Glutamate + L-Aspartate 4-semialdehyde <=> 2-Oxoglutarate + L-2,4-Diaminobutanoate (R06977, EC 2.6.1.76). Catalysed by diaminobutyrate-2-oxoglutarate transaminase: BL01336.
  Glycine <=> L-Serine. 5,10-Methylenetetrahydrofolate + Glycine + H2O <=> Tetrahydrofolate + L-Serine (R00945, EC 2.1.2.1). Catalysed by glycine hydroxymethyltransferase: glyA (BL03991).
  L-Serine => Pyruvate. L-Serine <=> Pyruvate + Ammonia (R00220, EC 4.3.1.17, 4.3.1.19). Catalysed by L-serine dehydratase: sdaAB (BL02309), sdaAA (BL02310); threonine dehydratase: ilvA (BL03302).
  L-Cystathionine <=> L-Cysteine. L-Cystathionine + H2O <=> L-Cysteine + Ammonia + 2-Oxobutanoate (R01001, EC 4.4.1.1). Catalysed by cystathionine gamma-lyase / homocysteine desulfhydrase: yrhB (BL02018).
  L-2,4-Diaminobutanoate => 1,3-Diaminopropane. L-2,4-Diaminobutanoate <=> 1,3-Diaminopropane + CO2 (R07650, EC 4.1.1.86). Catalysed by L-2,4-diaminobutyrate decarboxylase: BL01335, BL02887, BL01735.
  Glycine <=> L-2-Amino-3-oxobutanoic acid. Acetyl-CoA + Glycine <=> CoA + L-2-Amino-3-oxobutanoic acid (R00371, EC 2.3.1.29). Catalysed by glycine C-acetyltransferase: kbl (BL03659).
  L-Threonine => 2-Oxobutanoate. L-Threonine <=> 2-Oxobutanoate + Ammonia (R00996, EC 4.3.1.19). Catalysed by threonine dehydratase: ilvA.
  L-Threonine => L-2-Amino-3-oxobutanoic acid. L-Threonine + NAD+ <=> L-2-Amino-3-oxobutanoic acid + NADH + H+ (R01465, EC 1.1.1.103). Catalysed by threonine 3-dehydrogenase: tdh (BL03658).
  L-Serine => Phosphatidylserine. CDP-diacylglycerol + L-Serine <=> CMP + Phosphatidylserine (R01800, EC 2.7.8.8). Catalysed by CDP-diacylglycerol---serine O-phosphatidyltransferase: pssA (BL02540).
  L-Serine => L-Tryptophan. L-Serine + Indoleglycerol phosphate <=> L-Tryptophan + D-Glyceraldehyde 3-phosphate + H2O (R02722, EC 4.2.1.20). Catalysed by tryptophan synthase alpha chain: trpA (BL02770); tryptophan synthase beta chain: trpB (BL02771).
  D-Glycerate <=> Hydroxypyruvate. D-Glycerate + NAD+ <=> Hydroxypyruvate + NADH + H+ (R01388, EC 1.1.1.81). Catalysed by glyoxylate/hydroxypyruvate/2-ketogluconate reductase: yvcT (BL03603).
  D-Glycerate <=> Hydroxypyruvate. D-Glycerate + NADP+ <=> Hydroxypyruvate + NADPH + H+ (R01392, EC 1.1.1.79, 1.1.1.81). Catalysed by glyoxylate/hydroxypyruvate/2-ketogluconate reductase: yvcT.
  D-Glycerate => 2-Phospho-D-glycerate. D-Glycerate + ATP <=> 2-Phospho-D-glycerate + ADP (R08572, EC 2.7.1.165). Catalysed by glycerate 2-kinase: glxK (BL02363).
  2-Phospho-D-glycerate <=> 3-Phospho-D-glycerate (R01518, EC 5.4.2.12). Catalysed by 2,3-bisphosphoglycerate-independent phosphoglycerate mutase: pgm (BL03467).

## Compounds on the reference map, across all species
CO2; Ammonia; Pyruvate; Glycine; Glyoxylate; L-Aspartate; L-Serine; L-Tryptophan; L-Cysteine; Tetrahydrofolate; 2-Oxobutanoate; Choline; 5,10-Methylenetetrahydrofolate; Hydroxypyruvate; L-Threonine; 3-Phospho-D-glycerate; Sarcosine; D-Glycerate; L-Homoserine; Creatine; 5-Aminolevulinate; L-Aspartate 4-semialdehyde; Methylglyoxal; Betaine aldehyde; Guanidinoacetate; 2-Phospho-D-glycerate; Betaine; D-Serine; 1,3-Diaminopropane; O-Phospho-L-serine; N,N-Dimethylglycine; O-Phospho-L-homoserine; [Protein]-S8-aminomethyldihydrolipoyllysine; Aminoacetone; Lipoylprotein; L-Cystathionine; Phosphatidylserine; Dihydrolipoylprotein; 4-Phospho-L-aspartate; (R)-1-Aminopropan-2-ol; 3-Phosphonooxypyruvate; L-2,4-Diaminobutanoate; L-2-Amino-3-oxobutanoic acid; L-Allothreonine; Ectoine; N(gamma)-Acetyldiaminobutyrate; 5-Hydroxyectoine; N(alpha)-Acetyl-L-2,4-diaminobutyrate

The pathway described above: Glycine, serine and threonine metabolism - Bacillus licheniformis ATCC 14580
KEGG pathway bli00260
Class: Metabolism > Amino acid metabolism

Serine is derived from 3-phospho-D-glycerate, an intermediate of glycolysis, and glycine is derived from serine. Threonine is an essential amino acid, which animals cannot synthesize. In bacteria and plants, threonine is derived from aspartate.

## Modules complete in this genome
  Serine biosynthesis, glycerate-3P => serine (M00020)
  Threonine biosynthesis, aspartate => homoserine => threonine (M00018)
  Betaine biosynthesis, choline => betaine (M00555)
  Glycine cleavage system (M00621)

## Related pathways
  Glycolysis / Gluconeogenesis; Citrate cycle (TCA cycle); Purine metabolism; Alanine, aspartate and glutamate metabolism; Cysteine and methionine metabolism; Valine, leucine and isoleucine biosynthesis; Lysine biosynthesis; Arginine and proline metabolism; Cyanoamino acid metabolism; D-Amino acid metabolism; Glycerophospholipid metabolism; Sphingolipid metabolism; Pyruvate metabolism; Glyoxylate and dicarboxylate metabolism; Propanoate metabolism; Methane metabolism; Porphyrin metabolism; Sulfur metabolism
